Organism: Ceratophyllum demersum
Source: MapMan bin assignment (PLAZA 5.0)

Metal cation transporter (2):
CDE05G1112, CDE05G1216

Metal cation transporter (2):
CDE04G1268, CDE02G0758

Iron cation transporter (3):
CDE06G1848 CDE04G2260 CDE12G0260

MapMan bin: Solute transport > carrier-mediated transport > VIT family
Identifier: 24.2.12
Parent bin: Solute transport > carrier-mediated transport
Child terms with annotated genes: Solute transport > carrier-mediated transport > VIT family > metal cation transporter (VIT) (2); Solute transport > carrier-mediated transport > VIT family > metal cation transporter (MEB) (2); Solute transport > carrier-mediated transport > VIT family > iron cation transporter (VTL) (3)
